Pathway: Purine metabolism - Bergeyella cardium
KEGG pathway bcad00230
Organism: Bergeyella cardium (Prokaryotes > Bacteria > Bacteroidota > Bergeyella)
Projected from a reference pathway through KEGG orthologs, so not all of it need apply to this organism.
Class: Metabolism > Nucleotide metabolism

De novo purine biosynthesis, PRPP + glutamine => IMP (module M00048, complete in this genome):
Step 1: 5-Phospho-alpha-D-ribose 1-diphosphate + L-Glutamine => 5-Phosphoribosylamine. 5-Phosphoribosylamine + Diphosphate + L-Glutamate <=> L-Glutamine + 5-Phospho-alpha-D-ribose 1-diphosphate + H2O (R01072, EC 2.4.2.14). Catalysed by amidophosphoribosyltransferase: DBX24_08710.
Step 2: 5-Phosphoribosylamine => 5'-Phosphoribosylglycinamide. ATP + 5-Phosphoribosylamine + Glycine <=> ADP + Orthophosphate + 5'-Phosphoribosylglycinamide (R04144, EC 6.3.4.13). Catalysed by phosphoribosylamine---glycine ligase: purD (DBX24_01460).
Step 3: 5'-Phosphoribosylglycinamide => 5'-Phosphoribosyl-N-formylglycinamide. 10-Formyltetrahydrofolate + 5'-Phosphoribosylglycinamide <=> Tetrahydrofolate + 5'-Phosphoribosyl-N-formylglycinamide (R04325, EC 2.1.2.2). Catalysed by phosphoribosylglycinamide formyltransferase 1: DBX24_01835, purN (DBX24_08905).
Step 4: 5'-Phosphoribosyl-N-formylglycinamide => 2-(Formamido)-N1-(5'-phosphoribosyl)acetamidine. ATP + 5'-Phosphoribosyl-N-formylglycinamide + L-Glutamine + H2O <=> ADP + Orthophosphate + 2-(Formamido)-N1-(5'-phosphoribosyl)acetamidine + L-Glutamate (R04463, EC 6.3.5.3). Catalysed by phosphoribosylformylglycinamidine synthase: DBX24_07780.
Step 5: 2-(Formamido)-N1-(5'-phosphoribosyl)acetamidine => Aminoimidazole ribotide. ATP + 2-(Formamido)-N1-(5'-phosphoribosyl)acetamidine <=> ADP + Orthophosphate + Aminoimidazole ribotide (R04208, EC 6.3.3.1). Catalysed by phosphoribosylformylglycinamidine cyclo-ligase: DBX24_08875.
Step 6: Aminoimidazole ribotide => 5-Carboxyamino-1-(5-phospho-D-ribosyl)imidazole. ATP + Aminoimidazole ribotide + HCO3- <=> ADP + Orthophosphate + 5-Carboxyamino-1-(5-phospho-D-ribosyl)imidazole (R07404, EC 6.3.4.18). Catalysed by 5-(carboxyamino)imidazole ribonucleotide synthase: DBX24_08475.
Step 7: 5-Carboxyamino-1-(5-phospho-D-ribosyl)imidazole <=> 1-(5-Phospho-D-ribosyl)-5-amino-4-imidazolecarboxylate (R07405, EC 5.4.99.18). Catalysed by 5-(carboxyamino)imidazole ribonucleotide mutase: purE (DBX24_09285).
Step 8: 1-(5-Phospho-D-ribosyl)-5-amino-4-imidazolecarboxylate <=> 1-(5'-Phosphoribosyl)-5-amino-4-(N-succinocarboxamide)-imidazole. ATP + 1-(5-Phospho-D-ribosyl)-5-amino-4-imidazolecarboxylate + L-Aspartate <=> ADP + Orthophosphate + 1-(5'-Phosphoribosyl)-5-amino-4-(N-succinocarboxamide)-imidazole (R04591, EC 6.3.2.6). Catalysed by phosphoribosylaminoimidazole-succinocarboxamide synthase: DBX24_08715.
Step 9: 1-(5'-Phosphoribosyl)-5-amino-4-(N-succinocarboxamide)-imidazole <=> 1-(5'-Phosphoribosyl)-5-amino-4-imidazolecarboxamide. 1-(5'-Phosphoribosyl)-5-amino-4-(N-succinocarboxamide)-imidazole <=> Fumarate + 1-(5'-Phosphoribosyl)-5-amino-4-imidazolecarboxamide (R04559, EC 4.3.2.2). Catalysed by adenylosuccinate lyase: DBX24_07765.
Step 10: 1-(5'-Phosphoribosyl)-5-amino-4-imidazolecarboxamide => 1-(5'-Phosphoribosyl)-5-formamido-4-imidazolecarboxamide. 10-Formyltetrahydrofolate + 1-(5'-Phosphoribosyl)-5-amino-4-imidazolecarboxamide <=> Tetrahydrofolate + 1-(5'-Phosphoribosyl)-5-formamido-4-imidazolecarboxamide (R04560, EC 2.1.2.3). Catalysed by phosphoribosylaminoimidazolecarboxamide formyltransferase / IMP cyclohydrolase: purH (DBX24_08950).
Step 11: 1-(5'-Phosphoribosyl)-5-formamido-4-imidazolecarboxamide <=> IMP. IMP + H2O <=> 1-(5'-Phosphoribosyl)-5-formamido-4-imidazolecarboxamide (R01127, EC 3.5.4.10). Catalysed by phosphoribosylaminoimidazolecarboxamide formyltransferase / IMP cyclohydrolase: purH.

Guanine ribonucleotide biosynthesis, IMP => GDP,GTP (module M00050, complete in this genome):
Step 1: IMP => Xanthosine 5'-phosphate. IMP + NAD+ + H2O <=> Xanthosine 5'-phosphate + NADH + H+ (R01130, EC 1.1.1.205). Catalysed by IMP dehydrogenase: guaB (DBX24_01745).
Step 2: Xanthosine 5'-phosphate => GMP. ATP + Xanthosine 5'-phosphate + Ammonia <=> AMP + Diphosphate + GMP (R01230, EC 6.3.5.2). Catalysed by GMP synthase (glutamine-hydrolysing): guaA (DBX24_08365). Alternatively: ATP + Xanthosine 5'-phosphate + L-Glutamine + H2O <=> AMP + Diphosphate + GMP + L-Glutamate (R01231, EC 6.3.5.2). Catalysed by GMP synthase (glutamine-hydrolysing): guaA.
Step 3: GMP <=> GDP. ATP + GMP <=> ADP + GDP (R00332, EC 2.7.4.8). Catalysed by guanylate kinase: DBX24_01085.
Step 4: GDP <=> GTP. ATP + GDP <=> ADP + GTP (R00330, EC 2.7.4.6). Catalysed by nucleoside-diphosphate kinase: DBX24_06430.

Adenine ribonucleotide biosynthesis, IMP => ADP,ATP (module M00049, complete in this genome):
Step 1: IMP => N6-(1,2-Dicarboxyethyl)-AMP. GTP + IMP + L-Aspartate <=> GDP + Orthophosphate + N6-(1,2-Dicarboxyethyl)-AMP (R01135, EC 6.3.4.4). Catalysed by adenylosuccinate synthase: DBX24_09060.
Step 2: N6-(1,2-Dicarboxyethyl)-AMP => AMP. N6-(1,2-Dicarboxyethyl)-AMP <=> Fumarate + AMP (R01083, EC 4.3.2.2). Catalysed by adenylosuccinate lyase: DBX24_07765.
Step 3: AMP <=> ADP. ATP + AMP <=> 2 ADP (R00127, EC 2.7.4.3). Catalysed by adenylate kinase: DBX24_00525.
Step 4: ADP <=> ATP. ATP + NDP <=> ADP + Nucleoside triphosphate (R00331, EC 2.7.4.6). Catalysed by nucleoside-diphosphate kinase: DBX24_06430.

Deoxyribonucleotide biosynthesis, ADP/GDP/CDP/UDP => dATP/dGTP/dCTP/dUTP (module M00053, complete in this genome):
Step 1: ADP => dADP. dADP + Thioredoxin disulfide + H2O <=> Thioredoxin + ADP (R02017, EC 1.17.4.1). Catalysed by ribonucleoside-diphosphate reductase alpha chain: DBX24_06545; ribonucleoside-diphosphate reductase beta chain: DBX24_06560.
Step 2: dADP <=> dATP. ATP + dADP <=> ADP + dATP (R01137, EC 2.7.4.6). Catalysed by nucleoside-diphosphate kinase: DBX24_06430.
Step 3: New starting compound: GDP => dGDP. dGDP + Thioredoxin disulfide + H2O <=> GDP + Thioredoxin (R02019, EC 1.17.4.1). Catalysed by ribonucleoside-diphosphate reductase alpha chain: DBX24_06545; ribonucleoside-diphosphate reductase beta chain: DBX24_06560.
Step 4: dGDP <=> dGTP. ATP + dGDP <=> ADP + dGTP (R01857, EC 2.7.4.6). Catalysed by nucleoside-diphosphate kinase: DBX24_06430.
Step 5: New starting compound: CDP => dCDP. dCDP + Thioredoxin disulfide + H2O <=> Thioredoxin + CDP (R02024, EC 1.17.4.1). Catalysed by ribonucleoside-diphosphate reductase alpha chain: DBX24_06545; ribonucleoside-diphosphate reductase beta chain: DBX24_06560.
Step 6: dCDP => dCTP. ATP + dCDP <=> ADP + dCTP (R02326, EC 2.7.4.6). Catalysed by nucleoside-diphosphate kinase: DBX24_06430.
Step 7: New starting compound: UDP => dUDP. dUDP + Thioredoxin disulfide + H2O <=> Thioredoxin + UDP (R02018, EC 1.17.4.1). Catalysed by ribonucleoside-diphosphate reductase alpha chain: DBX24_06545; ribonucleoside-diphosphate reductase beta chain: DBX24_06560.
Step 8: dUDP => dUTP. ATP + dUDP <=> ADP + dUTP (R02331, EC 2.7.4.6). Catalysed by nucleoside-diphosphate kinase: DBX24_06430.

Guanine ribonucleotide degradation, GMP => Urate (module M00959, partly present):
Step 1: GMP => Guanosine. GMP + H2O <=> Guanosine + Orthophosphate (R01227, EC 3.1.3.5). Catalysed by 5'-nucleotidase: DBX24_08575; 5'/3'-nucleotidase: surE (DBX24_04475).
Step 2: Guanosine <=> Guanine. Guanosine + Orthophosphate <=> Guanine + alpha-D-Ribose 1-phosphate (R02147, EC 2.4.2.1). Catalysed by purine-nucleoside phosphorylase: DBX24_09030.
Step 3: Guanine => Xanthine. Reaction R01676. No gene is listed for this step.
Step 4: Xanthine => Urate. Reaction R02103 or R02107. No gene is listed for this step.

Further reactions:
* IMP => Inosine. IMP + H2O <=> Inosine + Orthophosphate (R01126, EC 3.1.3.5). Catalysed by 5'-nucleotidase: DBX24_08575; 5'/3'-nucleotidase: surE.
* AMP => Adenosine. AMP + H2O <=> Adenosine + Orthophosphate (R00183, EC 3.1.3.5). Catalysed by 5'-nucleotidase: DBX24_08575; 5'/3'-nucleotidase: surE.
* Inosine <=> Hypoxanthine. Inosine + Orthophosphate <=> Hypoxanthine + alpha-D-Ribose 1-phosphate (R01863, EC 2.4.2.1). Catalysed by purine-nucleoside phosphorylase: DBX24_09030.
* 5-Hydroxyisourate => 5-Hydroxy-2-oxo-4-ureido-2,5-dihydro-1H-imidazole-5-carboxylate. 5-Hydroxyisourate + H2O <=> 5-Hydroxy-2-oxo-4-ureido-2,5-dihydro-1H-imidazole-5-carboxylate (R06601, EC 3.5.2.17). Catalysed by 5-hydroxyisourate hydrolase: uraH (DBX24_02250).
* D-Ribose 5-phosphate => 5-Phospho-alpha-D-ribose 1-diphosphate. ATP + D-Ribose 5-phosphate <=> AMP + 5-Phospho-alpha-D-ribose 1-diphosphate (R01049, EC 2.7.6.1). Catalysed by ribose-phosphate pyrophosphokinase: prs (DBX24_02865).
* 1-(5'-Phosphoribosyl)-5-amino-4-imidazolecarboxamide <=> 5-Amino-4-imidazolecarboxyamide. 1-(5'-Phosphoribosyl)-5-amino-4-imidazolecarboxamide + Diphosphate <=> 5-Amino-4-imidazolecarboxyamide + 5-Phospho-alpha-D-ribose 1-diphosphate (R04378, EC 2.4.2.7). Catalysed by adenine phosphoribosyltransferase: DBX24_02850.
* Hypoxanthine => IMP. IMP + Diphosphate <=> Hypoxanthine + 5-Phospho-alpha-D-ribose 1-diphosphate (R01132, EC 2.4.2.8). Catalysed by hypoxanthine phosphoribosyltransferase: hpt (DBX24_00540).
* Adenine <=> Deoxyadenosine. Deoxyadenosine + Orthophosphate <=> Adenine + 2-Deoxy-D-ribose 1-phosphate (R02557, EC 2.4.2.1). Catalysed by purine-nucleoside phosphorylase: DBX24_09030.
* Deoxyadenosine => dAMP. ATP + Deoxyadenosine <=> ADP + dAMP (R02089, EC 2.7.1.76). Catalysed by deoxyadenosine/deoxycytidine kinase: DBX24_02390.
* dAMP <=> dADP. ATP + dAMP <=> ADP + dADP (R01547, EC 2.7.4.3). Catalysed by adenylate kinase: DBX24_00525.
* dAMP <=> Deoxyadenosine. dAMP + H2O <=> Deoxyadenosine + Orthophosphate (R02088, EC 3.1.3.5). Catalysed by 5'-nucleotidase: DBX24_08575; 5'/3'-nucleotidase: surE.
* Deoxyinosine <=> Hypoxanthine. Deoxyinosine + Orthophosphate <=> Hypoxanthine + 2-Deoxy-D-ribose 1-phosphate (R02748, EC 2.4.2.1). Catalysed by purine-nucleoside phosphorylase: DBX24_09030.
* AMP <=> Adenine. AMP + Diphosphate <=> Adenine + 5-Phospho-alpha-D-ribose 1-diphosphate (R00190, EC 2.4.2.7). Catalysed by adenine phosphoribosyltransferase: DBX24_02850.
* Adenosine <=> Adenine. Adenosine + Orthophosphate <=> Adenine + alpha-D-Ribose 1-phosphate (R01561, EC 2.4.2.1). Catalysed by purine-nucleoside phosphorylase: DBX24_09030.
* Xanthine => Xanthosine 5'-phosphate. Xanthosine 5'-phosphate + Diphosphate <=> Xanthine + 5-Phospho-alpha-D-ribose 1-diphosphate (R02142, EC 2.4.2.8). Catalysed by hypoxanthine phosphoribosyltransferase: hpt.
* Xanthosine 5'-phosphate => Xanthosine. Xanthosine 5'-phosphate + H2O <=> Xanthosine + Orthophosphate (R02719, EC 3.1.3.5). Catalysed by 5'-nucleotidase: DBX24_08575; 5'/3'-nucleotidase: surE.
* Xanthosine <=> Xanthine. Xanthosine + Orthophosphate <=> Xanthine + alpha-D-Ribose 1-phosphate (R02297, EC 2.4.2.1). Catalysed by purine-nucleoside phosphorylase: DBX24_09030.
* ATP => dATP. ATP + Formate <=> dATP + CO2 + H2O (R11634, EC 1.1.98.6). Catalysed by ribonucleoside-triphosphate reductase (formate): nrdD (DBX24_05655).
* Guanine => GMP. GMP + Diphosphate <=> Guanine + 5-Phospho-alpha-D-ribose 1-diphosphate (R01229, EC 2.4.2.8). Catalysed by hypoxanthine phosphoribosyltransferase: hpt.
* dGTP => dGMP. dGTP + H2O <=> dGMP + Diphosphate (R01855, EC 3.6.1.-). Catalysed by XTP/dITP diphosphohydrolase: rdgB (DBX24_07275).
* dGMP <=> Deoxyguanosine. dGMP + H2O <=> Deoxyguanosine + Orthophosphate (R01968, EC 3.1.3.5). Catalysed by 5'-nucleotidase: DBX24_08575; 5'/3'-nucleotidase: surE.
* dGMP <=> dGDP. ATP + dGMP <=> ADP + dGDP (R02090, EC 2.7.4.8). Catalysed by guanylate kinase: DBX24_01085.
* N6-Succino-2-amino-2'-deoxyadenylate => dZMP. N6-Succino-2-amino-2'-deoxyadenylate <=> dZMP + Fumarate (R12851, EC 4.3.2.2). Catalysed by adenylosuccinate lyase: DBX24_07765.
* dZMP => dZDP. dZMP + ATP <=> dZDP + ADP (R12852, EC 2.7.4.8). Catalysed by guanylate kinase: DBX24_01085.
* dZDP => dZTP. dZDP + ATP <=> dZTP + ADP (R12853, EC 2.7.4.6). Catalysed by nucleoside-diphosphate kinase: DBX24_06430.
* Deoxyguanosine <=> Guanine. Deoxyguanosine + Orthophosphate <=> Guanine + 2-Deoxy-D-ribose 1-phosphate (R01969, EC 2.4.2.1). Catalysed by purine-nucleoside phosphorylase: DBX24_09030.
* dGTP => Deoxyguanosine. dGTP + H2O <=> Deoxyguanosine + Triphosphate (R01856, EC 3.1.5.1). Catalysed by dGTPase: dgt (DBX24_07040).
* GTP => Guanosine 3'-diphosphate 5'-triphosphate. ATP + GTP <=> AMP + Guanosine 3'-diphosphate 5'-triphosphate (R00429, EC 2.7.6.5). Catalysed by GTP diphosphokinase / guanosine-3',5'-bis(diphosphate) 3'-diphosphatase: DBX24_01640.
* Guanosine 3',5'-bis(diphosphate) <=> GDP. Guanosine 3',5'-bis(diphosphate) + H2O <=> GDP + Diphosphate (R00336, EC 3.1.7.2). Catalysed by GTP diphosphokinase / guanosine-3',5'-bis(diphosphate) 3'-diphosphatase: DBX24_01640.
* GTP => dGTP. GTP + Formate <=> dGTP + CO2 + H2O (R11633, EC 1.1.98.6). Catalysed by ribonucleoside-triphosphate reductase (formate): nrdD.
* IDP <=> ITP. ATP + IDP <=> ADP + ITP (R00722, EC 2.7.4.6). Catalysed by nucleoside-diphosphate kinase: DBX24_06430.
* ITP => IMP. ITP + H2O <=> IMP + Diphosphate (R00720, EC 3.6.1.66). Catalysed by XTP/dITP diphosphohydrolase: rdgB.
* alpha-D-Ribose 1-phosphate <=> D-Ribose 5-phosphate (R01057, EC 5.4.2.2). Catalysed by phosphoglucomutase: DBX24_09225.
* XTP => Xanthosine 5'-phosphate. XTP + H2O <=> Xanthosine 5'-phosphate + Diphosphate (R02720, EC 3.6.1.66). Catalysed by XTP/dITP diphosphohydrolase: rdgB.
* dIDP <=> dITP. ATP + dIDP <=> ADP + dITP (R03530, EC 2.7.4.6). Catalysed by nucleoside-diphosphate kinase: DBX24_06430.
* dITP => 2'-Deoxyinosine 5'-phosphate. dITP + H2O <=> 2'-Deoxyinosine 5'-phosphate + Diphosphate (R03531, EC 3.6.1.66). Catalysed by XTP/dITP diphosphohydrolase: rdgB.
* 3'-AMP => Adenosine. 3'-AMP + H2O <=> Adenosine + Orthophosphate (R01562, EC 3.1.3.6). Catalysed by 5'/3'-nucleotidase: surE.
* Guanosine 3'-phosphate => Guanosine. Guanosine 3'-phosphate + H2O <=> Guanosine + Orthophosphate (R02148, EC 3.1.3.6). Catalysed by 5'/3'-nucleotidase: surE.
* Sulfate => Adenylyl sulfate. ATP + Sulfate <=> Diphosphate + Adenylyl sulfate (R00529, EC 2.7.7.4). Catalysed by sulfate adenylyltransferase subunit 1: DBX24_06170; sulfate adenylyltransferase subunit 2: cysD (DBX24_06175).

Modules complete in this genome:
* De novo purine biosynthesis, PRPP + glutamine => IMP (M00048)
* Adenine ribonucleotide biosynthesis, IMP => ADP,ATP (M00049)
* Guanine ribonucleotide biosynthesis, IMP => GDP,GTP (M00050)
* Deoxyribonucleotide biosynthesis, ADP/GDP/CDP/UDP => dATP/dGTP/dCTP/dUTP (M00053)
* PRPP biosynthesis, ribose-5P => PRPP (M00005)
